L-homocysteine biosynthesis in Hymenobacter sediminicola

Class: Amino-acid biosynthesis. Proteins placed by automatic annotation (unreviewed entries).

Sub-pathway: L-homocysteine from S-adenosyl-L-homocysteine
Step 1 of 1: adenosylhomocysteinase (EC 3.13.2.1). Genes: ahcY (H4317_03310, A0A7G7W917)
  S-adenosyl-L-homocysteine + H2O = L-homocysteine + adenosine [RHEA:21708]
